Seed development

Organism: Cucumis sativus
Source: Plant Reactome R-CSA-9623902; GO: seed development (GO:0048316)

Inferred computationally, by protein orthology, from the curated rice pathway; names of forms and residue numbers follow that pathway's proteins.

Part of: Reproductive structure development
Contains the pathways:
- Regulatory network of nutrient accumulation
- Regulation of seed size

Members (sub-pathways included) (99): ARF10a, ARF10b, CS-PIN1, CsARF1, CsPIN2, CsPIN3, Csa_1G638460, Csa_2G432230, Csa_3G610800, Csa_3G890010, Csa_3G890020, Csa_4G006320, Csa_4G653480, Csa_5G146950, Csa_5G315370, Csa_5G576590, Csa_5G615270, Csa_6G157100, Csa_6G405870, Csa_6G405890, Csa_6G409920, Csa_6G524670, Csa_7G213180, LOC101202772, LOC101203301, LOC101203485, LOC101204159, LOC101204474, LOC101204612, LOC101204688, LOC101205299, LOC101205600, LOC101205895, LOC101205969, LOC101205993, LOC101206352, LOC101206367, LOC101206679, LOC101206845, LOC101207208, LOC101207312, LOC101207395, LOC101207539, LOC101208482, LOC101208605, LOC101208904, LOC101209060, LOC101209348, LOC101209451, LOC101209970, LOC101210002, LOC101210127, LOC101210586, LOC101211184, LOC101211579, LOC101211705, LOC101211973, LOC101212477, LOC101212580, LOC101212816, LOC101213373, LOC101213531, LOC101213806, LOC101213904, LOC101213925, LOC101215272, LOC101215306, LOC101215375, LOC101215632, LOC101215687, LOC101216004, LOC101216118, LOC101216171, LOC101216214, LOC101216235, LOC101216544, LOC101216573, LOC101216621, LOC101216767, LOC101216825, LOC101216838, LOC101217120, LOC101217325, LOC101217901, LOC101218388, LOC101218883, LOC101218948, LOC101219263, LOC101219853, LOC101220018, LOC101220046, LOC101220629, LOC101220980, LOC101221562, LOC101221897, LOC101222068, LOC101222179, LOC101222827, LOC101223006